Pathway: Cationic antimicrobial peptide (CAMP) resistance - Monoglobus pectinilyticus
KEGG pathway mpec01503
Organism: Monoglobus pectinilyticus (Prokaryotes > Bacteria > Clostridia > Monoglobus)
The steps and any description are KEGG's general ones. This genome's genes are matched to them by orthology.
Only part of this genome's gene assignments is listed here.
Class: Human Diseases > Drug resistance: antimicrobial

Genes:
B9O19_00033: N-acetylmuramoyl-L-alanine amidase \/ S-layer domain-containing protein [K01448; EC 3.5.1.28]
B9O19_00455: N-acetylmuramoyl-L-alanine amidase [K01448; EC 3.5.1.28]
B9O19_00788: N-acetylmuramoyl-L-alanine amidase [K01448; EC 3.5.1.28]
B9O19_00797: N-acetylmuramoyl-L-alanine amidase \/ S-layer domain-containing protein [K01448; EC 3.5.1.28]
B9O19_00916: N-acetylmuramoyl-L-alanine amidase [K01448; EC 3.5.1.28]
B9O19_01530: N-acetylmuramoyl-L-alanine amidase [K01448; EC 3.5.1.28]
B9O19_01795: N-acetylmuramoyl-L-alanine amidase [K01448; EC 3.5.1.28]
B9O19_02049: N-acetylmuramoyl-L-alanine amidase [K01448; EC 3.5.1.28]
B9O19_01382: HtrA protease\/chaperone protein [K04771; EC 3.4.21.107]
B9O19_01999: serine protease, DegP\/HtrA, do-like [K04771; EC 3.4.21.107]
